Valine, leucine, and isoleucine metabolism in Kaistia adipata DSM 17808
Subsystem of EMBL GEMs Kaistia adipata DSM 17808, a genome-scale metabolic model of Kaistia adipata DSM 17808. It holds 18 reactions and 18 genes.
The model file names no subsystems; reactions are grouped by the subsystem or pathway that their identifiers have in BiGG, VMH, KEGG or MetaCyc, so a group may be only a fragment of its pathway.

- H2O + (S)-3-Hydroxyisobutyryl-CoA -> CoA + H+ + 3-Hydroxy-2-methylpropanoate in the cytosol. 3-hydroxyisobutyryl-CoA hydrolase (EC 3.1.2.4), no gene assigned.
- NAD+ + 3-Hydroxy-2-methylpropanoate -> H+ + NADH + (S)-Methylmalonate semialdehyde in the cytosol. 3-hydroxyisobutyrate dehydrogenase (EC 1.1.1.35), encoded by WP_029074302.1.
- H+ + 2 Pyruvate -> (S)-2-Acetolactate + CO2 in the cytosol. Acetolactate synthase (EC 2.2.1.6), encoded by WP_035831488.1 and WP_035831489.1.
- (R)-2,3-Dihydroxy-3-methylbutanoate + NADP+ <-> (S)-2-Acetolactate + H+ + NADPH in the cytosol. Ketol-acid reductoisomerase (2,3-dihydroxy-3-methylbutanoate) (EC 1.1.1.86), encoded by WP_029076136.1.
- O2 + 2 Isobutyryl-CoA -> 2 H2O + 2 2-Methylprop-2-enoyl-CoA in the cytosol. Acyl CoA dehydrogenase  isobutyryl CoA (EC 1.3.99.2), encoded by WP_029075981.1.
- (R)-2,3-Dihydroxy-3-methylbutanoate -> 3-Methyl-2-oxobutanoate + H2O in the cytosol. Dihydroxy-acid dehydratase (2,3-dihydroxy-3-methylbutanoate) (EC 4.2.1.9), encoded by WP_029074929.1 or WP_029075308.1 or WP_029075865.1 or WP_029077309.1.
- 3-Methyl-2-oxobutanoate + Acetyl-CoA + H2O -> 3-Carboxy-3-hydroxy-4-methylpentanoate + CoA + H+ in the cytosol. 2-isopropylmalate synthase (EC 2.3.3.13), encoded by WP_029073830.1 or WP_029076132.1.
- 2-Isopropylmaleate + H2O <-> 3-Carboxy-3-hydroxy-4-methylpentanoate in the cytosol. 2-isopropylmalate hydratase (EC 4.2.1.33), encoded by WP_029075142.1 or (WP_029075139.1 and WP_029075142.1).
- 2-Oxoglutarate + L-Valine <-> 3-Methyl-2-oxobutanoate + L-Glutamate in the cytosol. Valine transaminase (EC 2.6.1.6), encoded by WP_029076359.1.
- 2-Oxoglutarate + L-Isoleucine <-> (S)-3-Methyl-2-oxopentanoate + L-Glutamate in the cytosol. Isoleucine transaminase (EC 2.6.1.42), encoded by WP_029076359.1.
- 4-Methyl-2-oxopentanoate + L-Glutamate -> 2-Oxoglutarate + L-Leucine in the cytosol. Leucine transaminase (irreversible) (EC 2.6.1.67), encoded by WP_029076359.1.
- 3-Carboxy-2-hydroxy-4-methylpentanoate + NAD+ -> 3-Carboxy-4-methyl-2-oxopentanoate + H+ + NADH in the cytosol. 3-isopropylmalate dehydrogenase (EC 1.1.1.85), encoded by WP_029074931.1.
- 3-Carboxy-4-methyl-2-oxopentanoate + H+ -> 4-Methyl-2-oxopentanoate + CO2 in the cytosol. 2-Oxo-4-methyl-3-carboxypentanoate decarboxylation (EC 1.1.1.85), spontaneous (no gene).
- 3-Carboxy-2-hydroxy-4-methylpentanoate <-> 2-Isopropylmaleate + H2O in the cytosol. 3-isopropylmalate dehydratase (EC 4.2.1.33), encoded by WP_029075142.1 or (WP_029075139.1 and WP_029075142.1).
- L-Threonine -> 2-Oxobutanoate + Ammonium in the cytosol. L-threonine deaminase (EC 4.3.1.19), encoded by WP_029073821.1 or WP_029074000.1 or WP_029075079.1.
- 2-Oxobutanoate + H+ + Pyruvate -> (S)-2-Aceto-2-hydroxybutanoate + CO2 in the cytosol. 2-aceto-2-hydroxybutanoate synthase (EC 2.2.1.6), encoded by WP_035831488.1 and WP_035831489.1.
- (S)-2-Aceto-2-hydroxybutanoate + H+ + NADPH <-> (R)-2,3-Dihydroxy-3-methylpentanoate + NADP+ in the cytosol. Ketol-acid reductoisomerase (2-Acetolactate) (EC 1.1.1.86), encoded by WP_029076136.1.
- (R)-2,3-Dihydroxy-3-methylpentanoate -> (S)-3-Methyl-2-oxopentanoate + H2O in the cytosol. Dihydroxy-acid dehydratase (2,3-dihydroxy-3-methylpentanoate) (EC 4.2.1.9), encoded by WP_029074929.1 or WP_029075308.1 or WP_029075865.1 or WP_029077309.1.

Genes: WP_035831488.1, WP_035831489.1, WP_029075981.1, WP_029074929.1, WP_029075308.1, WP_029075865.1, WP_029077309.1, WP_029074302.1, WP_029076359.1, WP_029074931.1, WP_029075142.1, WP_029075139.1, WP_029073830.1, WP_029076132.1, WP_029076136.1, WP_029073821.1, WP_029074000.1, WP_029075079.1